One subsystem of Path2Models BMID000000141254, a genome-scale metabolic model of Gallus gallus: 2 reactions and 4 genes.
The model assigns no subsystems; reactions are grouped by the KEGG pathway of their KEGG reaction, so a group may be only a fragment of its pathway. Arrows are two-way because the pipeline did not curate directions.

1. (3S)-3-hydroxyacyl-CoA hydro-lyase, EC 4.2.1.17
   H2O + 2,3-didehydroadipoyl-CoA <=> 3-hydroxyadipyl-CoA  (intracellular)
   Genes: HADHA or EHHADH or ECHS1

2. (S)-3-hydroxyacyl-CoA:NAD+ oxidoreductase, EC 1.1.1.157, 1.1.1.35
   H(+) + NADH(2-) + 3-oxoadipyl-CoA(5-) <=> 3-hydroxyadipyl-CoA + NAD(+)  (intracellular)
   Genes: HADH or EHHADH

Genes: HADHA, EHHADH, ECHS1, HADH

Subsystem: Caprolactam degradation